NAD(+) biosynthesis in Thermoanaerobacterium aotearoense SCUT27

Class: Cofactor biosynthesis. Proteins placed by automatic annotation (unreviewed entries).

Sub-pathway: iminoaspartate from L-aspartate (oxidase route)
Step 1 of 1: L-aspartate oxidase (EC 1.4.3.16). Genes: V518_2561 (W9E7A2)
  L-aspartate + O2 = iminosuccinate + H2O2 [RHEA:25876]

Sub-pathway: quinolinate from iminoaspartate
Step 1 of 1: quinolinate synthase (EC 2.5.1.72). Genes: nadA (V518_2562, W9EBU1)
  iminosuccinate + dihydroxyacetone phosphate = quinolinate + phosphate + 2 H2O + H(+) [RHEA:25888]

Sub-pathway: nicotinate D-ribonucleotide from quinolinate
Step 1 of 1: nicotinate-nucleotide diphosphorylase (carboxylating) (EC 2.4.2.19). Genes: V518_2560 (W9E7D8)
  nicotinate beta-D-ribonucleotide + CO2 + diphosphate = quinolinate + 5-phospho-alpha-D-ribose 1-diphosphate + 2 H(+) [RHEA:12733]

Sub-pathway: deamido-NAD(+) from nicotinate D-ribonucleotide
Step 1 of 1: nicotinate-nucleotide adenylyltransferase (EC 2.7.7.18). Genes: nadD (V518_0949, W9EGR8)
  nicotinate beta-D-ribonucleotide + ATP + H(+) = deamido-NAD(+) + diphosphate [RHEA:22860]

Sub-pathway: NAD(+) from deamido-NAD(+) (L-Gln route)
Step 1 of 1: NAD(+) synthase (glutamine-hydrolyzing) (EC 6.3.5.1). Genes: nadE (V518_1645, W9EB24)
  deamido-NAD(+) + L-glutamine + ATP + H2O = L-glutamate + AMP + diphosphate + NAD(+) + H(+) [RHEA:24384]
